Riboflavin metabolism in unclassified Ruminococcus (metagenomic species pangenome msp_0445)
Subsystem of Gut microbiome atlas model msp_0445, a genome-scale metabolic model of unclassified Ruminococcus (metagenomic species pangenome msp_0445). It holds 3 reactions.
The model file names no subsystems; reactions are grouped by the subsystem or pathway that their identifiers have in BiGG, VMH, KEGG or MetaCyc, so a group may be only a fragment of its pathway.

1. ATP:riboflavin 5'-phosphotransferase, EC 2.7.1.26
   ATP + Riboflavin → ADP + FMN  (cytosol)

2. ATP:FMN adenylyltransferase, EC 2.7.7.2
   ATP + FMN → PPi + FAD  (cytosol)

3. pyrimidine phosphatase, EC 3.1.3.-
   H2O + 5-Amino-6--5-phosphoribitylaminouracil → Phosphate + H+ + 4--1-D-Ribitylamino-5-aminouracil  (cytosol)